Glycogen biosynthesis in Chitinophaga agrisoli

Class: Glycan biosynthesis. Proteins placed by automatic annotation (unreviewed entries).

Member: starch synthase (EC 2.4.1.21). Genes: glgA (F0L74_23460, A0A5B2VLM0)
  [(1->4)-alpha-D-glucosyl](n) + ADP-alpha-D-glucose = [(1->4)-alpha-D-glucosyl](n+1) + ADP + H(+) [RHEA:18189]
Other members. Genes: glgB (F0L74_11040, A0A5B2VY05)
